Organism: Zea mays CML333
Source: MaizeGDB_E2P2_CML333 E2P2 pathway table (computationally predicted pathway/genome database)

Reaction steps:
1. H+ + NADPH + pyridoxal <=> NADP+ + pyridoxine (EC 1.1.1.65)
   enzyme: pyridoxine 4-dehydrogenase, encoded by Zm00026ab077890, Zm00026ab096430, Zm00026ab117710, Zm00026ab222550
2. ATP + pyridoxine => H+ + ADP + pyridoxine 5'-phosphate (EC 2.7.1.35)
   enzyme: pyridoxal kinase, encoded by Zm00026ab135850
3. dioxygen + pyridoxine 5'-phosphate => hydrogen peroxide + pyridoxal 5'-phosphate (EC 1.4.3.5)
   enzyme: pyridoxal 5'-phosphate synthase, encoded by Zm00026ab001090, Zm00026ab027580, Zm00026ab228360
4. ATP + pyridoxamine => H+ + ADP + pyridoxamine 5'-phosphate (EC 2.7.1.35)
   no enzyme is linked to this step in the database
5. dioxygen + H2O + pyridoxamine 5'-phosphate => ammonium + hydrogen peroxide + pyridoxal 5'-phosphate (EC 1.4.3.5)
   no enzyme is linked to this step in the database
6. pyridoxal + ATP => pyridoxal 5'-phosphate + H+ + ADP (EC 2.7.1.35)
   no enzyme is linked to this step in the database

Genes (8): Zm00026ab077890, Zm00026ab096430, Zm00026ab117710, Zm00026ab222550, Zm00026ab135850, Zm00026ab001090, Zm00026ab027580, Zm00026ab228360

Pathway name: pyridoxal 5'-phosphate salvage I

Identifier: PLPSAL-PWY
Synonyms: vitamin B6 salvage I
Pathway class: Vitamin B6 Biosynthesis
Evidence in the reference record: experimental

Summary (from the reference record of this pathway):
General background: Vitamin B6 (VB6) exists in various forms such as the vitamers pyridoxal, pyridoxine and pyridoxamine from which the corresponding phosphorylated derivatives are formed. The active form of vitamin B6, i.e. pyridoxal 5'-phosphate (PLP) is metabolized via two pathways, the de novo biosynthetic pathway and the salvage pathway (this pathway) [PMID 16157873] [PMID 17512961]. VB6 is of essential importance for the survival of any organism as it acts as coenzyme for many enzymes (e.g. transaminases, decarboxylases, dehydratases, racemases) involved in the metabolism of amino acids [PMID 2192609]. In addition, VB6 has been shown to possess a perceived anti-oxidative property which biological significance however remains to be determined [PMID 10687384]. Animals do not have the metabolic ability to biosynthesize VB6 and have to intake the vitamin in their diet. It has been a subject of research to evaluate the evolution of the biosynthesis of vitamin B6 and derivatives in eubacteria, archaebacteria, and eukaryotes indicating the dynamic nature of this pathway, retention of enzymes/reactions involved in the interconversion of a range of vitamers [PMID 10024608] and the resulting differentiation of heterotrophy among the various species [PMID 15483325]. About the pathway: The pyridoxal 5'-phosphate salvage pathway comprises two main reactions catalyzed by pyridoxal kinase (PK) and pyridoxine 5'-phosphate oxidase (PPOX). The former enzyme catalyzes the transfer of a phosphate group from ATP to the 5-hydroxyl group of the B6 vitamers pyridoxal, pyridoxine and pyridoxamine, hence creating either the final pyridoxal 5'-phosphate (PLP) or the phosphorylated intermediates of pyridoxine and pyridoxamine. The enzyme has been isolated from and partially characterized in Arabidopsis thaliana being shown a close similarity to the structure of the mammalian counterpart enzyme [PMID 12244454]. In addition, pyridoxal kinase from Arabidopsis also was shown to contribute to the regulation of Na(+) and K(+) homeostasis [PMID 11910005] and root hair development in Arabidopsis [PMID 12068103]. The 5'-phosphorylated intermediates of pyridoxine and pyridoxamine are substrates for the bifunctional pyridoxine (pyridoxamine) 5'-phosphate oxidase (PPOX) catalyzing their oxidative conversion to pyridoxal 5'-phosphate (PLP). Two isoforms of this enzyme had been partially purified and characterized from wheat expressing different preferences for either pyridoxine 5'- phosphate alone or for both pyridoxine and pyridoxamine 5'-phosphate [PMID 7138019]. The gene encoding PPOX has also been cloned from Arabidopsis, recombinant expressed and partially characterized. In contrary to pyridoxal kinase (PK) predicted to be a cytosolic protein [PMID 12068103] the gene encoding pyridoxine (pyridoxamine) 5'-phosphate oxidase carries a N-terminal plastidial targeting signal [PMID 17224143].
